FMN biosynthesis in Methyloversatilis universalis FAM5

Class: Cofactor biosynthesis. Proteins placed by automatic annotation (unreviewed entries).

Sub-pathway: FMN from riboflavin (ATP route)
Step 1 of 1: riboflavin kinase (EC 2.7.1.26); FAD synthase (EC 2.7.7.2). Genes: METUNv1_00176 (F5R7G1)
  riboflavin + ATP = FMN + ADP + H(+) [RHEA:14357]
  FMN + ATP + H(+) = FAD + diphosphate [RHEA:17237]
